Organism: Parabacteroides chinchillae. Proteins placed by automatic annotation (unreviewed entries).

Sub-pathway: isopentenyl diphosphate from 1-deoxy-D-xylulose 5-phosphate
Step 1 of 6: 1-deoxy-D-xylulose-5-phosphate reductoisomerase (EC 1.1.1.267). Genes: dxr (SAMN05444001_10668, A0A8G2BVM7)
  2-C-methyl-D-erythritol 4-phosphate + NADP(+) = 1-deoxy-D-xylulose 5-phosphate + NADPH + H(+) [RHEA:13717]
Step 2 of 6: 2-C-methyl-D-erythritol 4-phosphate cytidylyltransferase (EC 2.7.7.60). Genes: ispD (SAMN05444001_11549, A0A8G2F5R0)
  2-C-methyl-D-erythritol 4-phosphate + CTP + H(+) = 4-CDP-2-C-methyl-D-erythritol + diphosphate [RHEA:13429]
Step 3 of 6: 4-(cytidine 5'-diphospho)-2-C-methyl-D-erythritol kinase (EC 2.7.1.148). Genes: ispE (SAMN05444001_102165, A0A8G2F1U4)
  4-CDP-2-C-methyl-D-erythritol + ATP = 4-CDP-2-C-methyl-D-erythritol 2-phosphate + ADP + H(+) [RHEA:18437]
Step 4 of 6: 2-C-methyl-D-erythritol 2,4-cyclodiphosphate synthase (EC 4.6.1.12). Genes: ispF (SAMN05444001_11632, A0A8G2BY37)
  4-CDP-2-C-methyl-D-erythritol 2-phosphate = 2-C-methyl-D-erythritol 2,4-cyclic diphosphate + CMP [RHEA:23864]
Step 5 of 6: (E)-4-hydroxy-3-methylbut-2-enyl-diphosphate synthase (flavodoxin) (EC 1.17.7.3); (E)-4-hydroxy-3-methylbut-2-enyl-diphosphate synthase (ferredoxin) (EC 1.17.7.1). Genes: ispG (SAMN05444001_10850, A0A8G2BW94)
  (2E)-4-hydroxy-3-methylbut-2-enyl diphosphate + oxidized [flavodoxin] + H2O + 2 H(+) = 2-C-methyl-D-erythritol 2,4-cyclic diphosphate + reduced [flavodoxin] [RHEA:43604]
  (2E)-4-hydroxy-3-methylbut-2-enyl diphosphate + 2 oxidized [2Fe-2S]-[ferredoxin] + H2O = 2-C-methyl-D-erythritol 2,4-cyclic diphosphate + 2 reduced [2Fe-2S]-[ferredoxin] + H(+) [RHEA:26119]
Step 6 of 6: 4-hydroxy-3-methylbut-2-enyl diphosphate reductase (EC 1.17.7.4). Genes: ispH (SAMN05444001_10358, A0A8G2BUN9)
  isopentenyl diphosphate + 2 oxidized [2Fe-2S]-[ferredoxin] + H2O = (2E)-4-hydroxy-3-methylbut-2-enyl diphosphate + 2 reduced [2Fe-2S]-[ferredoxin] + 2 H(+) [RHEA:24488]
  dimethylallyl diphosphate + 2 oxidized [2Fe-2S]-[ferredoxin] + H2O = (2E)-4-hydroxy-3-methylbut-2-enyl diphosphate + 2 reduced [2Fe-2S]-[ferredoxin] + 2 H(+) [RHEA:24825]

Pathway: isopentenyl diphosphate biosynthesis via DXP pathway (isoprenoid biosynthesis) in Parabacteroides chinchillae.
